FMN biosynthesis in Pseudomonas simiae

Class: Cofactor biosynthesis. Proteins placed by automatic annotation (unreviewed entries).

Sub-pathway: FMN from riboflavin (ATP route)
Step 1 of 1: riboflavin kinase (EC 2.7.1.26); FAD synthase (EC 2.7.7.2). Genes: PS417_03755 (A0A1N7U4H3)
  riboflavin + ATP = FMN + ADP + H(+) [RHEA:14357]
  FMN + ATP + H(+) = FAD + diphosphate [RHEA:17237]
